Carbohydrate-active enzymes of one genome, by CAZy family (locus or protein name [GenBank protein]).
Glycoside Hydrolases (GH) in 34 proteins; GlycosylTransferases (GT) in 38 proteins; Polysaccharide Lyases (PL) in 5 proteins; Carbohydrate Esterases (CE) in 4 proteins; Carbohydrate-Binding Modules (CBM) in 4 proteins

GH3 (3): PFLU1399 [CAY47652.1]; PFLU1562 (NagZ) [CAY47811.1]; PFLU4082 [CAY50529.1]
GH8 (1): PFLU0303 [CAY46580.1]
GH13 (5): PFLU2761 [CAY48991.1]; PFLU3367 [CAY49593.1]; PFLU2762 [CAY48992.1]; PFLU3321 [CAY49547.1]; PFLU5039 [CAY52022.1]
GH15 (1): PFLU2088 [CAY48329.1]
GH17 (1): PFLU1811 [CAY48058.1]
GH17+GT2 (1): PFLU1260 [CAY47517.1]
GH19 (2): PFLU4131 [CAY50622.1]; PFLU1186 [CAY47447.1]
GH23 (4): PFLU4604 [CAY51349.1]; PFLU1549 [CAY47798.1]; PFLU1689 [CAY47937.1]; PFLU5035 [CAY52016.1]
GH23+CBM50+CBM50 (1): PFLU2642 [CAY48875.1]
GH28 (1): PFLU2286 [CAY48521.1]
GH39 (1): PFLU2076 [CAY48317.1]
GH50 (1): PFLU1325 [CAY47580.1]
GH68 (1): PFLU2294 [CAY48529.1]
GH73 (1): PFLU4452 [CAY51135.1]
GH77 (1): PFLU3366 [CAY49592.1]
GH102 (1): PFLU5714 [CAY53066.1]
GH103 (2): PFLU5421 [CAY52597.1]; PFLU5414 [CAY52587.1]
GHnc (2): PFLU2171 [CAY48409.1]; PFLU3595 [CAY49814.1]
GT2 (9): PFLU2080 [CAY48321.1]; PFLU0989 [CAY47254.1]; PFLU3373 [CAY49598.1]; PFLU3669 [CAY49923.1]; PFLU0145 [CAY46430.1]; PFLU0301 (WssB) [CAY46578.1]; PFLU0374 (MdoH) [CAY46651.1]; PFLU0479 [CAY46755.1]; PFLU3042 [CAY49271.1]
GT4 (10): PFLU2074 [CAY48315.1]; PFLU1660 [CAY47909.1]; PFLU2075 [CAY48316.1]; PFLU2077 [CAY48318.1]; PFLU3666 [CAY49918.1]; PFLU3671 [CAY49925.1]; PFLU0464 [CAY46740.1]; PFLU0478 [CAY46754.1]; PFLU3673 [CAY49927.1]; PFLU5164 [CAY52211.1]
GT5 (1): PFLU3364 [CAY49590.1]
GT9 (2): PFLU0462 [CAY46738.1]; PFLU0463 [CAY46739.1]
GT19 (1): PFLU1283 (LpxB) [CAY47540.1]
GT28 (1): PFLU0947 [CAY47213.1]
GT30 (1): PFLU0490 (KdtA) [CAY46765.1]
GT35 (1): PFLU0352 (GlgP) [CAY46629.1]
GT51 (5): PFLU6112 [CAY53716.1]; PFLU0406 [CAY46683.1]; PFLU0631 [CAY46899.1]; PFLU5223 [CAY52305.1]; PFLU5776 (MtgA) [CAY53167.1]
GT83 (2): PFLU4004 [CAY50412.1]; PFLU3039 [CAY49268.1]
GT104 (1): PFLU_1713 [CAY47961.1]
GTnc (3): PFLU1101 [CAY47365.1]; PFLU1655 [CAY47904.1]; PFLU2747 [CAY48978.1]
PL1 (3): PFLU2293 (PnL) [CAY48528.1]; PFLU2269 [CAY48504.1]; PFLU3229 [CAY49455.1]
PL4 (1): PFLU2268 [CAY48503.1]
PL5 (1): PFLU0983 (AlgL) [CAY47248.1]
CE4 (1): PFLU4359 [CAY50981.1]
CE4+GH153 (1): PFLU0144 [CAY46429.1]
CE9 (1): PFLU5025 [CAY52002.1]
CE11 (1): PFLU0953 [CAY47219.1]
CBM48+GH13 (3): PFLU3365 [CAY49591.1]; PFLU2763 [CAY48993.1]; PFLU3369 [CAY49594.1]

This is Pseudomonas [fluorescens] SBW25.